Organism: Glycine max
Source: PlantRegMap
Method: promoter motif matches that lie in conserved elements or pass the FunTFBS conservation filter

Targets with a functional binding site (FunTFBS) (55):
Glyma.08G123000, Glyma.13G174700, Glyma.U015300, Glyma.13G234700, Glyma.18G200100, Glyma.11G071800, Glyma.07G148900, Glyma.08G348900, Glyma.18G233600, Glyma.13G246600, Glyma.17G255000, Glyma.13G329900, Glyma.15G044100, Glyma.06G244300, Glyma.02G190900, Glyma.19G166600, Glyma.04G150700, Glyma.16G124100, Glyma.05G020000, Glyma.10G025400, Glyma.18G050900, Glyma.01G138500, Glyma.12G179800, Glyma.05G049200, Glyma.15G136400,
Glyma.08G213300, Glyma.18G293500, Glyma.20G114200, Glyma.10G279200, Glyma.06G209000, Glyma.05G082400, Glyma.11G113100, Glyma.10G075400, Glyma.05G002700, Glyma.13G239200, Glyma.09G036600, Glyma.16G069300, Glyma.13G276100, Glyma.08G118600, Glyma.U005100, Glyma.14G069400, Glyma.08G137200, Glyma.10G199600, Glyma.09G259000, Glyma.19G002900, Glyma.01G078700, Glyma.17G243900, Glyma.05G009700, Glyma.05G008300, Glyma.06G316300,
Glyma.03G183800, Glyma.17G038400, Glyma.19G056400, Glyma.20G128500, Glyma.02G169000

Targets with a motif in a conserved element (315):
Glyma.01G055100, Glyma.01G082000, Glyma.01G098200, Glyma.01G098300, Glyma.01G133300, Glyma.01G150700, Glyma.01G159900, Glyma.01G164000, Glyma.01G169000, Glyma.01G175700, Glyma.01G206900, Glyma.01G213900, Glyma.01G217500, Glyma.01G230900, Glyma.01G231200, Glyma.02G002200, Glyma.02G007900, Glyma.02G013500, Glyma.02G015900, Glyma.02G045500, Glyma.02G046400, Glyma.02G060200, Glyma.02G094200, Glyma.02G141900, Glyma.02G142100,
Glyma.02G143100, Glyma.02G144200, Glyma.02G149600, Glyma.02G150200, Glyma.02G211900, Glyma.02G219800, Glyma.02G241000, Glyma.02G248800, Glyma.02G261600, Glyma.03G013600, Glyma.03G017300, Glyma.03G028800, Glyma.03G036000, Glyma.03G042000, Glyma.03G060000, Glyma.03G065300, Glyma.03G065600, Glyma.03G066100, Glyma.03G114000, Glyma.03G148500, Glyma.03G175200, Glyma.03G195800, Glyma.03G206900, Glyma.03G211900, Glyma.03G212000,
Glyma.03G218400, Glyma.03G222200, Glyma.03G226700, Glyma.03G236800, Glyma.03G256800, Glyma.03G257800, Glyma.04G056100, Glyma.04G091200, Glyma.04G134000, Glyma.04G163200, Glyma.04G175400, Glyma.04G188200, Glyma.04G216100, Glyma.04G222800, Glyma.04G225100, Glyma.04G228700, Glyma.04G251400, Glyma.04G254100, Glyma.05G007100, Glyma.05G026400, Glyma.05G027000, Glyma.05G040500, Glyma.05G051000, Glyma.05G051200, Glyma.05G091100,
Glyma.05G100700, Glyma.05G103900, Glyma.05G115200, Glyma.05G117700, Glyma.05G122900, Glyma.05G182700, Glyma.05G190900, Glyma.05G191800, Glyma.05G210500, Glyma.06G033300, Glyma.06G047600, Glyma.06G051500, Glyma.06G067700, Glyma.06G092900, Glyma.06G111300, Glyma.06G136200, Glyma.06G149900, Glyma.06G153500, Glyma.06G167200, Glyma.06G168100, Glyma.06G170200, Glyma.06G182500, Glyma.06G189500, Glyma.06G217700, Glyma.06G221600,
Glyma.06G290200, Glyma.06G295300, Glyma.06G320600, Glyma.07G088400, Glyma.07G091600, Glyma.07G129000, Glyma.07G165600, Glyma.07G168600, Glyma.07G175300, Glyma.07G198300, Glyma.07G241000, Glyma.08G008200, Glyma.08G042700, Glyma.08G048000, Glyma.08G055900, Glyma.08G078000, Glyma.08G122400, Glyma.08G122500, Glyma.08G136100, Glyma.08G136400, Glyma.08G138700, Glyma.08G150000, Glyma.08G161500, Glyma.08G165900, Glyma.08G188400,
Glyma.08G250300, Glyma.08G257200, Glyma.08G279800, Glyma.08G282200, Glyma.08G287900, Glyma.08G290800, Glyma.08G297700, Glyma.08G347000, Glyma.08G355600, Glyma.08G359100, Glyma.08G364300, Glyma.09G003700, Glyma.09G047100, Glyma.09G067800, Glyma.09G068200, Glyma.09G074500, Glyma.09G094100, Glyma.09G104500, Glyma.09G116400, Glyma.09G136400, Glyma.09G160600, Glyma.09G215700, Glyma.09G219400, Glyma.09G237400, Glyma.10G008600,
Glyma.10G009800, Glyma.10G014200, Glyma.10G016300, Glyma.10G024300, Glyma.10G026800, Glyma.10G030300, Glyma.10G040300, Glyma.10G074400, Glyma.10G098800, Glyma.10G123200, Glyma.10G125700, Glyma.10G136300, Glyma.10G165400, Glyma.10G188500, Glyma.10G199500, Glyma.10G214100, Glyma.10G242800, Glyma.10G257900, Glyma.10G277500, Glyma.11G012600, Glyma.11G053300, Glyma.11G056500, Glyma.11G062800, Glyma.11G068000, Glyma.11G086900,
Glyma.11G092200, Glyma.11G122000, Glyma.11G122900, Glyma.11G130300, Glyma.11G138500, Glyma.11G155800, Glyma.11G159900, Glyma.11G172000, Glyma.11G198500, Glyma.11G205900, Glyma.11G227500, Glyma.11G228000, Glyma.11G237600, Glyma.11G238000, Glyma.12G005200, Glyma.12G005700, Glyma.12G013100, Glyma.12G018500, Glyma.12G034200, Glyma.12G046900, Glyma.12G049300, Glyma.12G110400, Glyma.12G116800, Glyma.12G119900, Glyma.12G122100,
Glyma.12G128600, Glyma.12G144900, Glyma.12G155600, Glyma.12G169700, Glyma.12G174700, Glyma.12G225800, Glyma.12G238800, Glyma.13G031100, Glyma.13G052400, Glyma.13G102600, Glyma.13G124700, Glyma.13G157200, Glyma.13G248700, Glyma.13G275100, Glyma.13G275200, Glyma.13G305000, Glyma.13G324900, Glyma.13G337500, Glyma.13G341300, Glyma.13G346100, Glyma.13G357300, Glyma.13G358500, Glyma.13G359200, Glyma.14G009800, Glyma.14G056000,
Glyma.14G056100, Glyma.14G063300, Glyma.14G067700, Glyma.14G103000, Glyma.14G128200, Glyma.14G128500, Glyma.14G152800, Glyma.14G153800, Glyma.14G167800, Glyma.14G170400, Glyma.15G004600, Glyma.15G014600, Glyma.15G016300, Glyma.15G028100, Glyma.15G028200, Glyma.15G030000, Glyma.15G132500, Glyma.15G176500, Glyma.15G188000, Glyma.15G266300, Glyma.15G270000, Glyma.15G270100, Glyma.15G272600, Glyma.16G005200, Glyma.16G020100,
Glyma.16G023100, Glyma.16G026300, Glyma.16G042900, Glyma.16G056300, Glyma.16G068700, Glyma.16G071200, Glyma.16G071700, Glyma.16G106400, Glyma.16G108500, Glyma.16G111600, Glyma.16G119300, Glyma.16G126000, Glyma.16G126200, Glyma.16G132400, Glyma.16G210100, Glyma.17G019600, Glyma.17G056500, Glyma.17G066700, Glyma.17G071200, Glyma.17G095900, Glyma.17G099800, Glyma.17G104200, Glyma.17G121500, Glyma.17G133100, Glyma.17G133400,
Glyma.17G162100, Glyma.17G181900, Glyma.17G205800, Glyma.17G212100, Glyma.17G256900, Glyma.18G019300, Glyma.18G020300, Glyma.18G044200, Glyma.18G133300, Glyma.18G146700, Glyma.18G148600, Glyma.18G158400, Glyma.18G177400, Glyma.18G206900, Glyma.18G272400, Glyma.19G039200, Glyma.19G043600, Glyma.19G068600, Glyma.19G089700, Glyma.19G091400, Glyma.19G139200, Glyma.19G175900, Glyma.19G215200, Glyma.19G223400, Glyma.19G223700,
Glyma.19G224000, Glyma.19G232600, Glyma.19G247600, Glyma.19G256300, Glyma.20G012100, Glyma.20G017000, Glyma.20G027100, Glyma.20G071500, Glyma.20G115900, Glyma.20G117400, Glyma.20G131700, Glyma.20G186500, Glyma.20G190800, Glyma.20G192900, Glyma.20G202200

Regulon: Glyma.09G167400 targets
